EMBL GEMs Marininema mesophilum DSM 45610: Membrane bioenergetics
Organism: Marininema mesophilum DSM 45610
3 reactions and 7 genes.
The model file names no subsystems; reactions are grouped by the subsystem or pathway that their identifiers have in BiGG, VMH, KEGG or MetaCyc, so a group may be only a fragment of its pathway.

1. Menaquinol oxidase  71 protons
   2 H+ [cytosol] + 0.5 O2 [cytosol] + Menaquinol 7 [cytosol] => H2O [cytosol] + 2 H+ [extracellular space] + Menaquinone 7 [cytosol]
   Genes: WP_091742770.1 and WP_091742798.1

2. NADH dehydrogenase  Menaquinone 7  no proton
   H+ + NADH + Menaquinone 7 => NAD+ + Menaquinol 7  (cytosol)
   Genes: WP_091741135.1

3. Menauinol oxidase  72 protons
   4 H+ [cytosol] + 0.5 O2 [cytosol] + Menaquinol 7 [cytosol] => H2O [cytosol] + 4 H+ [extracellular space] + Menaquinone 7 [cytosol]
   Genes: WP_091740635.1 and WP_091740638.1 and WP_091740641.1 and WP_091740678.1